Organism: Phaseolus vulgaris
Source: PlantRegMap
Method: promoter scan with the factor's binding motif, no further support

Genes with the motif in their promoter (222):
Phvul.002G031200, Phvul.011G160300, Phvul.004G158300, Phvul.006G127500, Phvul.003G011700, Phvul.001G229200, Phvul.008G042900, Phvul.006G084500, Phvul.010G065700, Phvul.005G163300, Phvul.005G160400, Phvul.002G244000, Phvul.008G069800, Phvul.002G049200, Phvul.009G105800, Phvul.005G014400, Phvul.011G017400, Phvul.003G054000, Phvul.005G127400, Phvul.009G108700, Phvul.006G127100, Phvul.009G228700, Phvul.007G137100, Phvul.002G269400, Phvul.002G133600,
Phvul.005G016500, Phvul.006G212200, Phvul.002G168900, Phvul.005G150500, Phvul.005G163000, Phvul.002G195300, Phvul.001G009900, Phvul.008G198600, Phvul.002G068300, Phvul.009G057200, Phvul.009G051100, Phvul.009G001300, Phvul.003G122500, Phvul.007G126500, Phvul.006G202000, Phvul.006G069100, Phvul.001G071900, Phvul.008G143600, Phvul.003G186700, Phvul.008G127200, Phvul.010G153500, Phvul.002G159300, Phvul.006G216700, Phvul.004G041800, Phvul.006G190700,
Phvul.010G008600, Phvul.001G138800, Phvul.011G135800, Phvul.007G023300, Phvul.004G173400, Phvul.002G195100, Phvul.004G169000, Phvul.007G212500, Phvul.002G095300, Phvul.009G007500, Phvul.002G294900, Phvul.004G046400, Phvul.005G024700, Phvul.005G039600, Phvul.004G122600, Phvul.001G036600, Phvul.003G192400, Phvul.L002500, Phvul.010G026800, Phvul.004G039400, Phvul.009G173100, Phvul.011G021600, Phvul.001G211100, Phvul.006G091400, Phvul.004G158200,
Phvul.003G177700, Phvul.004G081900, Phvul.009G077900, Phvul.007G057600, Phvul.003G038600, Phvul.002G112600, Phvul.008G253200, Phvul.001G264100, Phvul.006G133500, Phvul.002G223200, Phvul.008G022100, Phvul.002G306600, Phvul.007G020200, Phvul.011G142900, Phvul.004G101900, Phvul.001G169500, Phvul.003G137300, Phvul.001G170600, Phvul.005G084400, Phvul.005G129200, Phvul.006G080300, Phvul.008G181900, Phvul.011G212100, Phvul.011G061800, Phvul.006G030400,
Phvul.003G025100, Phvul.005G038500, Phvul.011G086700, Phvul.006G195600, Phvul.001G056300, Phvul.001G080500, Phvul.002G026300, Phvul.002G299100, Phvul.007G104100, Phvul.009G239800, Phvul.010G049000, Phvul.003G285400, Phvul.011G182800, Phvul.006G144400, Phvul.003G054700, Phvul.002G136100, Phvul.005G065700, Phvul.011G143300, Phvul.L009400, Phvul.001G060000, Phvul.006G167000, Phvul.008G153400, Phvul.008G192000, Phvul.008G198400, Phvul.005G080300,
Phvul.005G053800, Phvul.002G192100, Phvul.005G027400, Phvul.007G269600, Phvul.010G141400, Phvul.008G045200, Phvul.001G093600, Phvul.008G111100, Phvul.007G102000, Phvul.005G083500, Phvul.003G075000, Phvul.008G091900, Phvul.009G002600, Phvul.008G172300, Phvul.003G249100, Phvul.002G195200, Phvul.003G181500, Phvul.003G014200, Phvul.002G255900, Phvul.006G170300, Phvul.005G062600, Phvul.005G038300, Phvul.005G094400, Phvul.010G101100, Phvul.011G077800,
Phvul.004G176100, Phvul.001G041300, Phvul.002G288100, Phvul.010G065600, Phvul.010G007900, Phvul.002G049300, Phvul.002G192400, Phvul.003G253200, Phvul.011G143700, Phvul.009G002500, Phvul.008G254000, Phvul.009G167700, Phvul.009G014800, Phvul.001G026000, Phvul.010G043100, Phvul.008G062900, Phvul.008G049300, Phvul.007G092700, Phvul.007G159300, Phvul.010G134500, Phvul.006G119500, Phvul.006G094100, Phvul.009G213000, Phvul.008G283100, Phvul.006G117000,
Phvul.002G127100, Phvul.002G210800, Phvul.006G087800, Phvul.007G159000, Phvul.007G227100, Phvul.008G219800, Phvul.006G020900, Phvul.001G068000, Phvul.002G302900, Phvul.003G158700, Phvul.001G115500, Phvul.007G001300, Phvul.002G297800, Phvul.007G070400, Phvul.001G125500, Phvul.003G123600, Phvul.007G102900, Phvul.002G331000, Phvul.008G076700, Phvul.010G019000, Phvul.010G110600, Phvul.006G096100, Phvul.010G162600, Phvul.008G187000, Phvul.009G136100,
Phvul.002G144900, Phvul.008G042000, Phvul.001G112700, Phvul.011G101600, Phvul.008G111300, Phvul.005G097700, Phvul.008G060400, Phvul.011G123800, Phvul.002G151200, Phvul.002G169900, Phvul.010G135500, Phvul.010G108300, Phvul.001G003400, Phvul.001G041400, Phvul.L003600, Phvul.005G098600, Phvul.002G245700, Phvul.008G167800, Phvul.001G065300, Phvul.009G005900, Phvul.002G281600, Phvul.010G038900

Regulon: Phvul.008G001000 targets
